Pathway: Peroxisome - Fermentimonas caenicola
KEGG pathway pbt04146
Organism: Fermentimonas caenicola (Prokaryotes > Bacteria > Bacteroidota > Fermentimonas)
Projected from a reference pathway through KEGG orthologs, so not all of it need apply to this organism.
Only part of this genome's gene assignments is listed here.
Class: Cellular Processes > Transport and catabolism

Genes
  icd1 (ING2E5B_1671): isocitrate dehydrogenase [K00031; EC 1.1.1.42]
  icd3 (ING2E5B_1673): isocitrate dehydrogenase [K00031; EC 1.1.1.42]
  ING2E5B_0872: hypothetical protein [K01897; EC 6.2.1.3]
  ING2E5B_1104: hypothetical protein [K01897; EC 6.2.1.3]
  ING2E5B_2021: putative long-chain-fatty-acid-CoA ligase [K01897; EC 6.2.1.3]
  ING2E5B_2337: amp-dependent synthetase and ligase [K01897; EC 6.2.1.3]
  katA (ING2E5B_0119): catalase [K03781; EC 1.11.1.6]
  katE (ING2E5B_0556): catalase [K03781; EC 1.11.1.6]
  sodB (ING2E5B_0013): superoxide dismutase, Fe-Mn family [K04564; EC 1.15.1.1]
